Organism: Carpinus fangiana
Source: MapMan bin assignment (PLAZA 5.0)

Pyrophosphorylase (2):
Cfa027038, Cfa001418

Pyrophosphorylase activator (2):
Cfa007479 Cfa019064

Pyrophosphohydrolase (1):
Cfa011429

MapMan bin: Carbohydrate metabolism > nucleotide sugar biosynthesis > GDP-D-mannose biosynthesis
Identifier: 3.13.1
Parent bin: Carbohydrate metabolism > nucleotide sugar biosynthesis
Child terms with annotated genes: Carbohydrate metabolism > nucleotide sugar biosynthesis > GDP-D-mannose biosynthesis > GDP-D-mannose pyrophosphorylase (VTC1) (2); Carbohydrate metabolism > nucleotide sugar biosynthesis > GDP-D-mannose biosynthesis > GDP-D-mannose pyrophosphorylase activator (KONJAC) (2); Carbohydrate metabolism > nucleotide sugar biosynthesis > GDP-D-mannose biosynthesis > GDP-D-mannose pyrophosphohydrolase (NUDT9) (1)
